# Pseudomonas aeruginosa ATCC 15692

Carbohydrate-active enzymes of this genome, by CAZy family (locus or protein name [GenBank protein]).
Taxonomy ID: 287
Lineage: cellular organisms; Bacteria; Pseudomonadati; Pseudomonadota; Gammaproteobacteria; Pseudomonadales; Pseudomonadaceae; Pseudomonas; group; Pseudomonas aeruginosa
Glycoside Hydrolases (GH) in 30 proteins; GlycosylTransferases (GT) in 48 proteins; Polysaccharide Lyases (PL) in 3 proteins; Carbohydrate Esterases (CE) in 4 proteins; Auxiliary Activitys (AA) in 1 proteins; Carbohydrate-Binding Modules (CBM) in 13 proteins

GH3 (2): BGV84_09975 [AOP57452.1]; BGV84_16630 [AOP58723.1]
GH13 (3): BGV84_14405 [AOP58303.1]; BGV84_14350 [AOP58292.1]; BGV84_14400 [AOP58302.1]
GH17+GT2 (1): BGV84_19490 [AOP59278.1]
GH18+CBM12 (1): BGV84_13645 [AOP58154.1]
GH19 (1): BGV84_03215 [AOP56162.1]
GH23 (3): BGV84_09900 [AOP57437.1]; BGV84_06070 [AOP56698.1]; BGV84_10690 [AOP57590.1]
GH23+CBM50+CBM50+CBM50 (1): BGV84_16160 [AOP58638.1]
GH37 (1): BGV84_13065 (TreA) [AOP58041.1]
GH39 (1): BGV84_13960 [AOP58216.1]
GH50 (1): BGV84_20090 [AOP59397.1]
GH73 (1): BGV84_19890 [AOP59357.1]
GH77 (1): BGV84_14345 [AOP58291.1]
GH102 (1): BGV84_19195 [AOP59220.1]
GH103 (4): BGV84_22940 [AOP59930.1]; BGV84_19450 [AOP59270.1]; BGV84_04910 [AOP56481.1]; BGV84_04865 [AOP56473.1]
GH166+CE21 (1): BGV84_09675 [AOP57393.1]
GH186 (1): BGV84_26305 (MdoG) [AOP60563.1]
GHnc (3): BGV84_11060 [AOP57657.1]; BGV84_13995 [AOP58223.1]; BGV84_10190 [AOP61102.1]
GT1 (1): BGV84_07515 [AOP56981.1]
GT2 (11): BGV84_25915 [AOP60485.1]; BGV84_18340 [AOP59056.1]; BGV84_24990 [AOP60314.1]; BGV84_07200 [AOP56918.1]; BGV84_21885 [AOP59735.1]; BGV84_07140 [AOP56906.1]; BGV84_20260 [AOP59429.1]; BGV84_19860 [AOP59351.1]; BGV84_26300 [AOP60562.1]; BGV84_13980 [AOP58220.1]; BGV84_19655 [AOP59311.1]
GT4 (19): BGV84_09215 [AOP61095.1]; BGV84_18345 [AOP59057.1]; BGV84_13965 [AOP58217.1]; BGV84_13955 [AOP58215.1]; BGV84_28225 [AOP60926.1]; BGV84_28215 [AOP60924.1]; BGV84_09700 [AOP57398.1]; BGV84_08865 [AOP57245.1]; BGV84_28220 [AOP60925.1]; BGV84_13950 [AOP58214.1]; BGV84_25965 [AOP60495.1]; BGV84_28255 [AOP60932.1]; BGV84_21170 [AOP59601.1]; BGV84_22255 [AOP59797.1]; BGV84_18365 [AOP59060.1]; BGV84_09225 (fragment) [AOP57314.1]; BGV84_25935 [AOP60489.1]; BGV84_28260 [AOP60933.1]; BGV84_18335 [AOP59055.1]
GT5 (1): BGV84_14335 [AOP58289.1]
GT9 (2): BGV84_25975 [AOP60497.1]; BGV84_25970 [AOP60496.1]
GT19 (1): BGV84_06680 [AOP56816.1]
GT28 (1): BGV84_22775 [AOP59898.1]
GT30 (1): BGV84_25855 [AOP60473.1]
GT35 (1): BGV84_14440 [AOP58310.1]
GT51 (3): BGV84_26140 [AOP60530.1]; BGV84_01930 [AOP61058.1]; BGV84_24365 [AOP61183.1]
GT83 (1): BGV84_07125 [AOP56903.1]
GT104 (1): BGV84_10760 [AOP57602.1]
GT119 (2): BGV84_22780 [AOP59899.1]; BGV84_04860 [AOP56472.1]
GT121 (1): BGV84_25910 [AOP60484.1]
GT133 (1): BGV84_09190 (fragment) [AOP57308.1]
PL5 (1): BGV84_07170 (AlgL) [AOP56912.1]
PL7 (2): BGV84_16330 [AOP61136.1]; BGV84_19470 [AOP59274.1]
CE4 (1): BGV84_17700 [AOP58930.1]
CE9 (1): BGV84_06100 [AOP56704.1]
CE11 (1): BGV84_22745 [AOP59892.1]
AA10+CBM73 (1): BGV84_21120 [AOP59591.1]
CBM48+GH13 (3): BGV84_14340 [AOP58290.1]; BGV84_14395 [AOP58301.1]; BGV84_14360 [AOP58294.1]
CBM50 (5): BGV84_26820 [AOP60662.1]; BGV84_06780 [AOP56836.1]; BGV84_25645 [AOP60441.1]; BGV84_25520 [AOP60418.1]; BGV84_00100 [AOP55561.1]
CBMnc+CBM22 (1): BGV84_11115 [AOP57668.1]